Organism: Mus musculus (translated from human by orthology)

Regulation collected from pathway and interaction resources:
1. Map3k3 (Mitogen-activated protein kinase kinase kinase 3) acts on [this gene product] [PhosphoPoint, SPIKE; PMID 14743216, 17145710]
2. Ripk3 (Receptor-interacting serine/threonine-protein kinase 3) acts on [this gene product] [PhosphoPoint, SPIKE; PMID 14743216, 17145710]
3. Signalling regulators without a cited paper, each inhibits [this gene product]: Pikfyve, Pip4k2a, Pip4k2b, Pip4k2c, Pip5k1a, Pip5k1b, Pip5k1c [Wang]

Target: Scin
Identifier: Q60604
Protein name: Scinderin